Protein modification > phosphorylation > protein serine/threonine phosphatase superfamily > PPM/PP2C Mn/Mg-dependent phosphatase families > clade D phosphatase
Panicum hallii, MapMan bin assignment (PLAZA 5.0)

Identifier: 18.4.25.2.4
Parent bin: Protein modification > phosphorylation > protein serine/threonine phosphatase superfamily > PPM/PP2C Mn/Mg-dependent phosphatase families

Genes assigned to this bin (8):
- Pahal.1G351100
- Pahal.4G011700
- Pahal.7G266800
- Pahal.9G022600
- Pahal.9G078400
- Pahal.9G397900
- Pahal.9G560400
- Pahal.9G613100
